RNA processing > RNA chaperone activities > RNA chaperone (LA/IRP2)
Glycine max, MapMan bin assignment (PLAZA 5.0)

Identifier: 16.7.3
Parent bin: RNA processing > RNA chaperone activities

Genes assigned to this bin (4):
LOC100803099, LOC100792984, LOC100786016, LOC100787642
